S-adenosyl-L-methionine biosynthesis in Evansella cellulosilytica DSM 2522

Class: Amino-acid biosynthesis. Proteins placed by automatic annotation (unreviewed entries).

Sub-pathway: S-adenosyl-L-methionine from L-methionine
Step 1 of 1: methionine adenosyltransferase (EC 2.5.1.6). Genes: metK (Bcell_3325, E6U1S0)
  L-methionine + ATP + H2O = S-adenosyl-L-methionine + phosphate + diphosphate [RHEA:21080]
